Fatty acid biosynthesis - Cercocebus atys (sooty mangabey)
KEGG pathway caty00061
Organism: Cercocebus atys (sooty mangabey) (Eukaryotes > Animals > Mammals > Primates)
The steps and any description are KEGG's general ones. This genome's genes are matched to them by orthology.
Class: Metabolism > Lipid metabolism

Fatty acid biosynthesis, elongation (module M00083, complete in this genome)
1) Acetyl-[acyl-carrier protein] + Malonyl-[acyl-carrier protein] => Acetoacetyl-[acp]. Acetyl-[acyl-carrier protein] + Malonyl-[acyl-carrier protein] <=> Acetoacetyl-[acp] + CO2 + Acyl-carrier protein (R04355, EC 2.3.1.179, 2.3.1.85). Catalysed by fatty acid synthase, animal type: FASN (105588564); 3-oxoacyl-[acyl-carrier-protein] synthase II: OXSM (105578277).
2) Acetoacetyl-[acp] <=> (3R)-3-Hydroxybutanoyl-[acyl-carrier protein]. (3R)-3-Hydroxybutanoyl-[acyl-carrier protein] + NADP+ <=> Acetoacetyl-[acp] + NADPH + H+ (R04533, EC 2.3.1.85, 1.1.1.-). Catalysed by fatty acid synthase, animal type: FASN; carbonyl reductase 4 / 3-oxoacyl-[acyl-carrier protein] reductase beta subunit: CBR4 (105597830).
3) (3R)-3-Hydroxybutanoyl-[acyl-carrier protein] <=> But-2-enoyl-[acyl-carrier protein]. (3R)-3-Hydroxybutanoyl-[acyl-carrier protein] <=> But-2-enoyl-[acyl-carrier protein] + H2O (R04428, EC 2.3.1.85, 4.2.1.-). Catalysed by fatty acid synthase, animal type: FASN; 3-hydroxyacyl-thioester dehydratase, animal type: RPP14 (105585625).
4) But-2-enoyl-[acyl-carrier protein] <=> Butyryl-[acp]. Butyryl-[acp] + NADP+ <=> But-2-enoyl-[acyl-carrier protein] + NADPH + H+ (R04430, EC 2.3.1.85, 1.3.1.-). Catalysed by fatty acid synthase, animal type: FASN; mitochondrial enoyl-[acyl-carrier protein] reductase / trans-2-enoyl-CoA reductase: MECR (105594863).
5) Butyryl-[acp] + Malonyl-[acyl-carrier protein] => 3-Oxohexanoyl-[acp]. Butyryl-[acp] + Malonyl-[acyl-carrier protein] <=> 3-Oxohexanoyl-[acp] + CO2 + Acyl-carrier protein (R04952, EC 2.3.1.179, 2.3.1.85). Catalysed by fatty acid synthase, animal type: FASN; 3-oxoacyl-[acyl-carrier-protein] synthase II: OXSM.
6) 3-Oxohexanoyl-[acp] <=> (3R)-3-Hydroxyhexanoyl-[acyl-carrier protein]. (3R)-3-Hydroxyhexanoyl-[acyl-carrier protein] + NADP+ <=> 3-Oxohexanoyl-[acp] + NADPH + H+ (R04953, EC 2.3.1.85, 1.1.1.-). Catalysed by fatty acid synthase, animal type: FASN; carbonyl reductase 4 / 3-oxoacyl-[acyl-carrier protein] reductase beta subunit: CBR4.
7) (3R)-3-Hydroxyhexanoyl-[acyl-carrier protein] <=> trans-Hex-2-enoyl-[acp]. (3R)-3-Hydroxyhexanoyl-[acyl-carrier protein] <=> trans-Hex-2-enoyl-[acp] + H2O (R04954, EC 2.3.1.85, 4.2.1.-). Catalysed by fatty acid synthase, animal type: FASN; 3-hydroxyacyl-thioester dehydratase, animal type: RPP14.
8) trans-Hex-2-enoyl-[acp] <=> Hexanoyl-[acp]. Hexanoyl-[acp] + NADP+ <=> trans-Hex-2-enoyl-[acp] + NADPH + H+ (R04956, EC 2.3.1.85, 1.3.1.-). Catalysed by fatty acid synthase, animal type: FASN; mitochondrial enoyl-[acyl-carrier protein] reductase / trans-2-enoyl-CoA reductase: MECR.
9) Hexanoyl-[acp] + Malonyl-[acyl-carrier protein] => 3-Oxooctanoyl-[acp]. Hexanoyl-[acp] + Malonyl-[acyl-carrier protein] <=> 3-Oxooctanoyl-[acp] + CO2 + Acyl-carrier protein (R04957, EC 2.3.1.179, 2.3.1.85). Catalysed by fatty acid synthase, animal type: FASN; 3-oxoacyl-[acyl-carrier-protein] synthase II: OXSM.
10) 3-Oxooctanoyl-[acp] <=> (3R)-3-Hydroxyoctanoyl-[acyl-carrier protein]. (3R)-3-Hydroxyoctanoyl-[acyl-carrier protein] + NADP+ <=> 3-Oxooctanoyl-[acp] + NADPH + H+ (R04536, EC 2.3.1.85, 1.1.1.-). Catalysed by fatty acid synthase, animal type: FASN; carbonyl reductase 4 / 3-oxoacyl-[acyl-carrier protein] reductase beta subunit: CBR4.
11) (3R)-3-Hydroxyoctanoyl-[acyl-carrier protein] <=> trans-Oct-2-enoyl-[acp]. (3R)-3-Hydroxyoctanoyl-[acyl-carrier protein] <=> trans-Oct-2-enoyl-[acp] + H2O (R04537, EC 2.3.1.85, 4.2.1.-). Catalysed by fatty acid synthase, animal type: FASN; 3-hydroxyacyl-thioester dehydratase, animal type: RPP14.
12) trans-Oct-2-enoyl-[acp] <=> Octanoyl-[acp]. Octanoyl-[acp] + NADP+ <=> trans-Oct-2-enoyl-[acp] + NADPH + H+ (R04959, EC 2.3.1.85, 1.3.1.-). Catalysed by fatty acid synthase, animal type: FASN; mitochondrial enoyl-[acyl-carrier protein] reductase / trans-2-enoyl-CoA reductase: MECR.
13) Octanoyl-[acp] + Malonyl-[acyl-carrier protein] => 3-Oxodecanoyl-[acp]. Octanoyl-[acp] + Malonyl-[acyl-carrier protein] <=> 3-Oxodecanoyl-[acp] + CO2 + Acyl-carrier protein (R04960, EC 2.3.1.179, 2.3.1.85). Catalysed by fatty acid synthase, animal type: FASN; 3-oxoacyl-[acyl-carrier-protein] synthase II: OXSM.
14) 3-Oxodecanoyl-[acp] <=> (3R)-3-Hydroxydecanoyl-[acyl-carrier protein]. (3R)-3-Hydroxydecanoyl-[acyl-carrier protein] + NADP+ <=> 3-Oxodecanoyl-[acp] + NADPH (R04534, EC 2.3.1.85, 1.1.1.-). Catalysed by fatty acid synthase, animal type: FASN; carbonyl reductase 4 / 3-oxoacyl-[acyl-carrier protein] reductase beta subunit: CBR4.
15) (3R)-3-Hydroxydecanoyl-[acyl-carrier protein] <=> trans-Dec-2-enoyl-[acp]. (3R)-3-Hydroxydecanoyl-[acyl-carrier protein] <=> trans-Dec-2-enoyl-[acp] + H2O (R04535, EC 2.3.1.85, 4.2.1.-). Catalysed by fatty acid synthase, animal type: FASN; 3-hydroxyacyl-thioester dehydratase, animal type: RPP14.
16) trans-Dec-2-enoyl-[acp] <=> Decanoyl-[acp]. Decanoyl-[acp] + NADP+ <=> trans-Dec-2-enoyl-[acp] + NADPH + H+ (R04962, EC 2.3.1.85, 1.3.1.-). Catalysed by fatty acid synthase, animal type: FASN; mitochondrial enoyl-[acyl-carrier protein] reductase / trans-2-enoyl-CoA reductase: MECR.
17) Decanoyl-[acp] + Malonyl-[acyl-carrier protein] => 3-Oxododecanoyl-[acp]. Decanoyl-[acp] + Malonyl-[acyl-carrier protein] <=> 3-Oxododecanoyl-[acp] + CO2 + Acyl-carrier protein (R04963, EC 2.3.1.179, 2.3.1.85). Catalysed by fatty acid synthase, animal type: FASN; 3-oxoacyl-[acyl-carrier-protein] synthase II: OXSM.
18) 3-Oxododecanoyl-[acp] <=> (3R)-3-Hydroxydodecanoyl-[acyl-carrier protein]. (3R)-3-Hydroxydodecanoyl-[acyl-carrier protein] + NADP+ <=> 3-Oxododecanoyl-[acp] + NADPH + H+ (R04964, EC 2.3.1.85, 1.1.1.-). Catalysed by fatty acid synthase, animal type: FASN; carbonyl reductase 4 / 3-oxoacyl-[acyl-carrier protein] reductase beta subunit: CBR4.
19) (3R)-3-Hydroxydodecanoyl-[acyl-carrier protein] <=> trans-Dodec-2-enoyl-[acp]. (3R)-3-Hydroxydodecanoyl-[acyl-carrier protein] <=> trans-Dodec-2-enoyl-[acp] + H2O (R04965, EC 2.3.1.85, 4.2.1.-). Catalysed by fatty acid synthase, animal type: FASN; 3-hydroxyacyl-thioester dehydratase, animal type: RPP14.
20) trans-Dodec-2-enoyl-[acp] <=> Dodecanoyl-[acyl-carrier protein]. Dodecanoyl-[acyl-carrier protein] + NADP+ <=> trans-Dodec-2-enoyl-[acp] + NADPH + H+ (R04725, EC 2.3.1.85, 1.3.1.-). Catalysed by fatty acid synthase, animal type: FASN; mitochondrial enoyl-[acyl-carrier protein] reductase / trans-2-enoyl-CoA reductase: MECR.
21) Dodecanoyl-[acyl-carrier protein] + Malonyl-[acyl-carrier protein] => 3-Oxotetradecanoyl-[acp]. Dodecanoyl-[acyl-carrier protein] + Malonyl-[acyl-carrier protein] <=> 3-Oxotetradecanoyl-[acp] + CO2 + Acyl-carrier protein (R04726, EC 2.3.1.179, 2.3.1.85). Catalysed by fatty acid synthase, animal type: FASN; 3-oxoacyl-[acyl-carrier-protein] synthase II: OXSM.
22) 3-Oxotetradecanoyl-[acp] <=> (3R)-3-Hydroxytetradecanoyl-[acyl-carrier protein]. (3R)-3-Hydroxytetradecanoyl-[acyl-carrier protein] + NADP+ <=> 3-Oxotetradecanoyl-[acp] + NADPH + H+ (R04566, EC 2.3.1.85, 1.1.1.-). Catalysed by fatty acid synthase, animal type: FASN; carbonyl reductase 4 / 3-oxoacyl-[acyl-carrier protein] reductase beta subunit: CBR4.
23) (3R)-3-Hydroxytetradecanoyl-[acyl-carrier protein] <=> trans-Tetradec-2-enoyl-[acp]. (3R)-3-Hydroxytetradecanoyl-[acyl-carrier protein] <=> trans-Tetradec-2-enoyl-[acp] + H2O (R04568, EC 2.3.1.85, 4.2.1.-). Catalysed by fatty acid synthase, animal type: FASN; 3-hydroxyacyl-thioester dehydratase, animal type: RPP14.
24) trans-Tetradec-2-enoyl-[acp] <=> Tetradecanoyl-[acp]. Tetradecanoyl-[acp] + NADP+ <=> trans-Tetradec-2-enoyl-[acp] + NADPH + H+ (R04967, EC 2.3.1.85, 1.3.1.-). Catalysed by fatty acid synthase, animal type: FASN; mitochondrial enoyl-[acyl-carrier protein] reductase / trans-2-enoyl-CoA reductase: MECR.
25) Tetradecanoyl-[acp] + Malonyl-[acyl-carrier protein] => 3-Oxohexadecanoyl-[acp]. Tetradecanoyl-[acp] + Malonyl-[acyl-carrier protein] <=> 3-Oxohexadecanoyl-[acp] + CO2 + Acyl-carrier protein (R04968, EC 2.3.1.179, 2.3.1.85). Catalysed by fatty acid synthase, animal type: FASN; 3-oxoacyl-[acyl-carrier-protein] synthase II: OXSM.
26) 3-Oxohexadecanoyl-[acp] <=> (3R)-3-Hydroxypalmitoyl-[acyl-carrier protein]. (3R)-3-Hydroxypalmitoyl-[acyl-carrier protein] + NADP+ <=> 3-Oxohexadecanoyl-[acp] + NADPH + H+ (R04543, EC 2.3.1.85, 1.1.1.-). Catalysed by fatty acid synthase, animal type: FASN; carbonyl reductase 4 / 3-oxoacyl-[acyl-carrier protein] reductase beta subunit: CBR4.
27) (3R)-3-Hydroxypalmitoyl-[acyl-carrier protein] <=> trans-Hexadec-2-enoyl-[acp]. (3R)-3-Hydroxypalmitoyl-[acyl-carrier protein] <=> trans-Hexadec-2-enoyl-[acp] + H2O (R04544, EC 2.3.1.85, 4.2.1.-). Catalysed by fatty acid synthase, animal type: FASN; 3-hydroxyacyl-thioester dehydratase, animal type: RPP14.
28) trans-Hexadec-2-enoyl-[acp] <=> Hexadecanoyl-[acp]. Hexadecanoyl-[acp] + NADP+ <=> trans-Hexadec-2-enoyl-[acp] + NADPH + H+ (R04970, EC 2.3.1.85, 1.3.1.-). Catalysed by fatty acid synthase, animal type: FASN; mitochondrial enoyl-[acyl-carrier protein] reductase / trans-2-enoyl-CoA reductase: MECR.

Fatty acid biosynthesis, initiation (module M00082, complete in this genome)
1) Acetyl-CoA <=> Malonyl-CoA. ATP + Acetyl-CoA + HCO3- <=> ADP + Orthophosphate + Malonyl-CoA (R00742, EC 6.4.1.2). Catalysed by acetyl-CoA carboxylase / biotin carboxylase 2: ACACB (105573223); acetyl-CoA carboxylase / biotin carboxylase 1: ACACA (105583374).
2) Malonyl-CoA => Malonyl-[acyl-carrier protein]. Malonyl-CoA + Acyl-carrier protein <=> CoA + Malonyl-[acyl-carrier protein] (R01626, EC 2.3.1.39, 2.3.1.85). Catalysed by [acyl-carrier-protein] S-malonyltransferase: MCAT (105598315); fatty acid synthase, animal type: FASN.
3) From the substrate of step 1: Acetyl-CoA => Acetyl-[acyl-carrier protein]. Acetyl-CoA + Acyl-carrier protein <=> CoA + Acetyl-[acyl-carrier protein] (R01624, EC 2.3.1.85). Catalysed by fatty acid synthase, animal type: FASN.
4) Acetyl-[acyl-carrier protein] + Malonyl-[acyl-carrier protein] => Acetoacetyl-[acp]. Reaction R04355 (FASN, OXSM), as in step 1 of module M00083.

Further reactions
* Hexadecanoic acid => Palmitoyl-CoA. ATP + Hexadecanoic acid + CoA <=> AMP + Palmitoyl-CoA + Diphosphate (R01280, EC 6.2.1.3). Catalysed by long-chain-fatty-acid---CoA ligase: ACSL5 (105577903), ACSL3 (105586995), ACSL1 (105597733), ACSL4 (105598455), ACSL6 (105599727); long-chain-fatty-acid---CoA ligase: ACSBG1 (105571926), ACSBG2 (105591852).
* Acyl-[acyl-carrier protein] + Malonyl-[acyl-carrier protein] => 3-Oxoacyl-[acyl-carrier protein]. Acyl-[acyl-carrier protein] + Malonyl-[acyl-carrier protein] <=> 3-Oxoacyl-[acyl-carrier protein] + CO2 + Acyl-carrier protein (R02768, EC 2.3.1.179). Catalysed by 3-oxoacyl-[acyl-carrier-protein] synthase II: OXSM.
* 3-Oxoacyl-[acyl-carrier protein] <=> (3R)-3-Hydroxyacyl-[acyl-carrier protein]. (3R)-3-Hydroxyacyl-[acyl-carrier protein] + NADP+ <=> 3-Oxoacyl-[acyl-carrier protein] + NADPH + H+ (R02767, EC 1.1.1.-). Catalysed by carbonyl reductase 4 / 3-oxoacyl-[acyl-carrier protein] reductase beta subunit: CBR4.
* (3R)-3-Hydroxyacyl-[acyl-carrier protein] <=> trans-2,3-Dehydroacyl-[acyl-carrier protein]. (3R)-3-Hydroxyacyl-[acyl-carrier protein] <=> trans-2,3-Dehydroacyl-[acyl-carrier protein] + H2O (R10208, EC 4.2.1.-). Catalysed by 3-hydroxyacyl-thioester dehydratase, animal type: RPP14.
* trans-2,3-Dehydroacyl-[acyl-carrier protein] <=> Acyl-[acyl-carrier protein]. Acyl-[acyl-carrier protein] + NADP+ <=> trans-2,3-Dehydroacyl-[acyl-carrier protein] + NADPH + H+ (R01404, EC 1.3.1.-). Catalysed by fatty acid synthase, animal type: FASN; mitochondrial enoyl-[acyl-carrier protein] reductase / trans-2-enoyl-CoA reductase: MECR.
* Hexadecanoyl-[acp] + Malonyl-[acyl-carrier protein] => 3-Oxostearoyl-[acp]. Hexadecanoyl-[acp] + Malonyl-[acyl-carrier protein] <=> 3-Oxostearoyl-[acp] + Acyl-carrier protein + CO2 (R07762, EC 2.3.1.179). Catalysed by 3-oxoacyl-[acyl-carrier-protein] synthase II: OXSM.
* Octanoyl-[acp] => Octanoic acid. Octanoyl-[acp] + H2O <=> Acyl-carrier protein + Octanoic acid (R08157, EC 3.1.2.21). Catalysed by medium-chain acyl-[acyl-carrier-protein] hydrolase: OLAH (105583885), 105584580.
* Decanoyl-[acp] => Decanoic acid. Decanoyl-[acp] + H2O <=> Acyl-carrier protein + Decanoic acid (R08158, EC 3.1.2.21). Catalysed by medium-chain acyl-[acyl-carrier-protein] hydrolase: OLAH, 105584580.
* Dodecanoyl-[acyl-carrier protein] => Dodecanoic acid. Dodecanoyl-[acyl-carrier protein] + H2O <=> Acyl-carrier protein + Dodecanoic acid (R04014, EC 3.1.2.21). Catalysed by medium-chain acyl-[acyl-carrier-protein] hydrolase: OLAH, 105584580.
* Tetradecanoyl-[acp] => Tetradecanoic acid. Tetradecanoyl-[acp] + H2O <=> Acyl-carrier protein + Tetradecanoic acid (R08159, EC 3.1.2.14). Catalysed by fatty acid synthase, animal type: FASN.
* Hexadecanoyl-[acp] => Hexadecanoic acid. Hexadecanoyl-[acp] + H2O <=> Acyl-carrier protein + Hexadecanoic acid (R01706, EC 2.3.1.85). Catalysed by fatty acid synthase, animal type: FASN.
* Malonyl-CoA + Acetyl-CoA => Long-chain fatty acid. Acetyl-CoA + n Malonyl-CoA + 2n NADPH + 2n H+ <=> Long-chain fatty acid + n CO2 + 2n NADP+ + (n+1) CoA + n H2O (R05188, EC 2.3.1.85). Catalysed by fatty acid synthase, animal type: FASN.
* Long-chain fatty acid => Long-chain acyl-CoA. ATP + Long-chain fatty acid + CoA <=> AMP + Diphosphate + Long-chain acyl-CoA (R00390, EC 6.2.1.3). Catalysed by long-chain-fatty-acid---CoA ligase: ACSL5, ACSL3, ACSL1, ACSL4, ACSL6; long-chain-fatty-acid---CoA ligase: ACSBG1, ACSBG2.
* Malonate => Malonyl-CoA. ATP + Malonate + CoA <=> AMP + Diphosphate + Malonyl-CoA (R12300, EC 6.2.1.76, 6.2.1.-). Catalysed by malonyl-CoA/methylmalonyl-CoA synthetase: ACSF3 (105587971).
* Long-chain acyl-[acyl-carrier protein] => Long-chain fatty acid. Long-chain acyl-[acyl-carrier protein] + H2O <=> Acyl-carrier protein + Long-chain fatty acid (R12329, EC 3.1.2.21). Catalysed by medium-chain acyl-[acyl-carrier-protein] hydrolase: OLAH, 105584580.

Other genes on the map
* HSD17B8 (105593548): estradiol 17-beta-dehydrogenase 8 [K13370; EC 1.1.1.62, 1.1.1.239]

Modules complete in this genome
* beta-Oxidation, acyl-CoA synthesis (M00086)
* Fatty acid biosynthesis, initiation (M00082)
* Fatty acid biosynthesis, elongation (M00083)
* Fatty acid biosynthesis in mitochondria, animals (M00873)
